Chloroalkane and chloroalkene degradation in unclassified Lachnospiraceae (metagenomic species pangenome msp_0563)
Subsystem of Gut microbiome atlas model msp_0563, a genome-scale metabolic model of unclassified Lachnospiraceae (metagenomic species pangenome msp_0563). It holds 6 reactions.
The model file names no subsystems; reactions are grouped by the subsystem or pathway that their identifiers have in BiGG, VMH, KEGG or MetaCyc, so a group may be only a fragment of its pathway.

- H2O + NAD + 2-Chloroethanal → NADH + 2 H+ + Chloroacetic acid in the cytosol. Chloroacetaldehyde:NAD+ oxidoreductase (EC 1.2.1.3), no gene assigned.
- H2O + ATP + H+ + Ethyne + Reducedferredoxin ⇌ ADP + Phosphate + Ethylene + Oxidizedferredoxin in the cytosol. rxn06926 (EC 1.18.6.1), no gene assigned.
- NAD + trans-3-Chloro-2-propene-1-ol ⇌ NADH + H+ + 3-Chloroallyl aldehyde in the cytosol. trans-3-Chloro-2-propene-1-ol:NAD+ oxidoreductase (EC 1.1.1.1), no gene assigned.
- H2O + 3-Chloroallyl aldehyde → 3 H+ + trans-3-Chloroacrylic acid in the cytosol. rxn03552 (EC 1.2.1.3), no gene assigned.
- NAD + cis-3-Chloro-2-propene-1-ol ⇌ NADH + H+ + cis-3-Chloroallyl aldehyde in the cytosol. cis-3-Chloro-2-propene-1-ol:NAD+ oxidoreductase (EC 1.1.1.1), no gene assigned.
- H2O + cis-3-Chloroallyl aldehyde → 3 H+ + cis-3-Chloroacrylic acid in the cytosol. rxn06890 (EC 1.2.1.3), no gene assigned.